5-methoxycarbonylmethyl-2-thiouridine-tRNA biosynthesis in Cryptococcus deneoformans JEC21

Class: tRNA modification. Proteins placed by automatic annotation (unreviewed entries).

Member: tRNA carboxymethyluridine synthase (EC 2.3.1.311). Genes: CNK00950 (Q5K9S3)
  uridine(34) in tRNA + acetyl-CoA + S-adenosyl-L-methionine + H2O = 5-(carboxymethyl)uridine(34) in tRNA + 5'-deoxyadenosine + L-methionine + CoA + 2 H(+) [RHEA:61020]
Other members. Genes: URM1 (CNL05330, Q5K8K6), CNH00130 (Q5KC85), CNH00410 (Q5KCB1), CNF02620 (Q5KF87), UBA4 (CND01140, Q5KJ01), NCS2 (CNC06160, Q5KJL1), CNB04270 (Q5KLS1), CNE04595 (A0A0S2LIX9)
